Pathway: Cyanoamino acid metabolism - Neisseria zalophi
KEGG pathway nzl00460
Organism: Neisseria zalophi (Prokaryotes > Bacteria > Betaproteobacteria > Neisseria)
Genes are placed on KEGG's reference pathway by orthology. The organism may not use every step.
Only part of this genome's gene assignments is listed here.
Class: Metabolism > Metabolism of other amino acids

## Reactions
* L-Asparagine => L-Aspartate. L-Asparagine + H2O <=> L-Aspartate + Ammonia (R00485, EC 3.5.1.1). Catalysed by L-asparaginase: D0T92_07675.
* 3-Cyano-L-alanine => gamma-Glutamyl-beta-cyanoalanine. 3-Cyano-L-alanine + L-Glutamate <=> gamma-Glutamyl-beta-cyanoalanine + H2O (R03970, EC 2.3.2.2). Catalysed by gamma-glutamyltranspeptidase / glutathione hydrolase: ggt (D0T92_01260).
* 3-Aminopropiononitrile => gamma-Glutamyl-beta-aminopropiononitrile. 3-Aminopropiononitrile + L-Glutamate <=> gamma-Glutamyl-beta-aminopropiononitrile + H2O (R03971, EC 2.3.2.2). Catalysed by gamma-glutamyltranspeptidase / glutathione hydrolase: ggt.
* Glycine <=> L-Serine. 5,10-Methylenetetrahydrofolate + Glycine + H2O <=> Tetrahydrofolate + L-Serine (R00945, EC 2.1.2.1). Catalysed by glycine hydroxymethyltransferase: D0T92_08210.
